Peptide metabolism in Dorea longicatena ERR1022475
Subsystem of AGORA2 Dorea longicatena ERR1022475, a genome-scale metabolic model of Dorea longicatena ERR1022475, version 2.01. It holds 18 reactions and 6 genes.

1. Hydrolysis of L-alanyl-L-aspartate (ALAASP1c), EC 3.4.11.23
   L-alanyl-L-aspartate + H2O <-> L-alanine + L-aspartate  (cytosol)
   Genes: (ERR1022475.contigs.RAST.CDS.2253 or ERR1022475.contigs.RAST.CDS.1514) or (ERR1022475.contigs.RAST.CDS.1745 or ERR1022475.contigs.RAST.CDS.784) or (ERR1022475.contigs.RAST.CDS.2370 or ERR1022475.contigs.RAST.CDS.899)

2. Hydrolysis of L-alanyl-L-glutamine (ALAGLN1c), EC 3.4.11.23
   L-alanyl-L-glutamine + H2O <-> L-alanine + L-glutamine  (cytosol)
   Genes: (ERR1022475.contigs.RAST.CDS.2253 or ERR1022475.contigs.RAST.CDS.1514) or (ERR1022475.contigs.RAST.CDS.784 or ERR1022475.contigs.RAST.CDS.1745) or (ERR1022475.contigs.RAST.CDS.899 or ERR1022475.contigs.RAST.CDS.2370)

3. Hydrolysis of L-alanyl-L-glutamate (ALAGLU1c), EC 3.4.11.23
   L-alanyl-L-glutamate + H2O <-> L-alanine + L-glutamate  (cytosol)
   Genes: (ERR1022475.contigs.RAST.CDS.2253 or ERR1022475.contigs.RAST.CDS.1514) or (ERR1022475.contigs.RAST.CDS.1745 or ERR1022475.contigs.RAST.CDS.784) or (ERR1022475.contigs.RAST.CDS.899 or ERR1022475.contigs.RAST.CDS.2370)

4. Hydrolysis of L-alanylglycine (ALAGLY1c), EC 3.4.11.23
   L-alanylglycine + H2O <-> L-alanine + Glycine  (cytosol)
   Genes: (ERR1022475.contigs.RAST.CDS.1514 or ERR1022475.contigs.RAST.CDS.2253) or (ERR1022475.contigs.RAST.CDS.1745 or ERR1022475.contigs.RAST.CDS.784) or (ERR1022475.contigs.RAST.CDS.2370 or ERR1022475.contigs.RAST.CDS.899)

5. Hydrolysis of L-alanyl-L-histidine (ALAHIS1c), EC 3.4.11.23
   L-alanyl-L-histidine + H2O <-> L-alanine + L-histidine  (cytosol)
   Genes: (ERR1022475.contigs.RAST.CDS.1514 or ERR1022475.contigs.RAST.CDS.2253) or (ERR1022475.contigs.RAST.CDS.784 or ERR1022475.contigs.RAST.CDS.1745) or (ERR1022475.contigs.RAST.CDS.899 or ERR1022475.contigs.RAST.CDS.2370)

6. Hydrolysis of L-alanyl-L-leucine (ALALEU1c), EC 3.4.11.23
   L-alanyl-L-leucine + H2O <-> L-alanine + L-leucine  (cytosol)
   Genes: (ERR1022475.contigs.RAST.CDS.1514 or ERR1022475.contigs.RAST.CDS.2253) or (ERR1022475.contigs.RAST.CDS.1745 or ERR1022475.contigs.RAST.CDS.784) or (ERR1022475.contigs.RAST.CDS.899 or ERR1022475.contigs.RAST.CDS.2370)

7. Hydrolysis of L-alanyl-L-threonine (ALATHR1c), EC 3.4.11.23
   L-alanyl-L-threonine + H2O <-> L-alanine + L-threonine  (cytosol)
   Genes: (ERR1022475.contigs.RAST.CDS.2253 or ERR1022475.contigs.RAST.CDS.1514) or (ERR1022475.contigs.RAST.CDS.1745 or ERR1022475.contigs.RAST.CDS.784) or (ERR1022475.contigs.RAST.CDS.2370 or ERR1022475.contigs.RAST.CDS.899)

8. Hydrolysis of L-methionyl-L-alanine (METALA1c), EC 3.4.11.23
   H2O + L-methionyl-L-alanine <-> L-alanine + L-methionine  (cytosol)
   Genes: (ERR1022475.contigs.RAST.CDS.2253 or ERR1022475.contigs.RAST.CDS.1514) or (ERR1022475.contigs.RAST.CDS.784 or ERR1022475.contigs.RAST.CDS.1745) or (ERR1022475.contigs.RAST.CDS.899 or ERR1022475.contigs.RAST.CDS.2370)

9. Hydrolysis of Glycyl-L-methionine (GLYMET1c), EC 3.4.11.23
   Glycyl-L-methionine + H2O <-> Glycine + L-methionine  (cytosol)
   Genes: (ERR1022475.contigs.RAST.CDS.1514 or ERR1022475.contigs.RAST.CDS.2253) or (ERR1022475.contigs.RAST.CDS.1745 or ERR1022475.contigs.RAST.CDS.784) or (ERR1022475.contigs.RAST.CDS.2370 or ERR1022475.contigs.RAST.CDS.899)

10. Hydrolysis of Glycyl-L-asparagine (GLYASN1c), EC 3.4.11.23
   Glycyl-L-asparagine + H2O <-> L-asparagine + Glycine  (cytosol)
   Genes: (ERR1022475.contigs.RAST.CDS.2253 or ERR1022475.contigs.RAST.CDS.1514) or (ERR1022475.contigs.RAST.CDS.784 or ERR1022475.contigs.RAST.CDS.1745) or (ERR1022475.contigs.RAST.CDS.899 or ERR1022475.contigs.RAST.CDS.2370)

11. Hydrolysis of Glycyl-L-aspartate (GLYASP1c), EC 3.4.11.23
   Glycyl-L-aspartate + H2O <-> L-aspartate + Glycine  (cytosol)
   Genes: (ERR1022475.contigs.RAST.CDS.1514 or ERR1022475.contigs.RAST.CDS.2253) or (ERR1022475.contigs.RAST.CDS.784 or ERR1022475.contigs.RAST.CDS.1745) or (ERR1022475.contigs.RAST.CDS.2370 or ERR1022475.contigs.RAST.CDS.899)

12. Hydrolysis of Glycyl-L-glutamine (GLYGLN1c), EC 3.4.11.23
   Glycyl-L-glutamine + H2O <-> L-glutamine + Glycine  (cytosol)
   Genes: (ERR1022475.contigs.RAST.CDS.2253 or ERR1022475.contigs.RAST.CDS.1514) or (ERR1022475.contigs.RAST.CDS.784 or ERR1022475.contigs.RAST.CDS.1745) or (ERR1022475.contigs.RAST.CDS.899 or ERR1022475.contigs.RAST.CDS.2370)

13. Hydrolysis of Glycyl-L-glutamate (GLYGLU1c), EC 3.4.11.23
   Glycyl-L-glutamate + H2O <-> L-glutamate + Glycine  (cytosol)
   Genes: (ERR1022475.contigs.RAST.CDS.2253 or ERR1022475.contigs.RAST.CDS.1514) or (ERR1022475.contigs.RAST.CDS.784 or ERR1022475.contigs.RAST.CDS.1745) or (ERR1022475.contigs.RAST.CDS.899 or ERR1022475.contigs.RAST.CDS.2370)

14. Hydrolysis of Glycylleucine (GLYLEUHYDROc), EC 3.4.11.2
   Glycylleucine + H2O <-> Glycine + L-leucine  (cytosol)
   Genes: (ERR1022475.contigs.RAST.CDS.1514 or ERR1022475.contigs.RAST.CDS.2253) or (ERR1022475.contigs.RAST.CDS.1745 or ERR1022475.contigs.RAST.CDS.784) or (ERR1022475.contigs.RAST.CDS.2370 or ERR1022475.contigs.RAST.CDS.899)

15. Hydrolysis of Glycylphenylalanine (GLYPHEHYc), EC 3.4.11.2
   Glycylphenylalanine + H2O <-> Glycine + L-phenylalanine  (cytosol)
   Genes: (ERR1022475.contigs.RAST.CDS.2253 or ERR1022475.contigs.RAST.CDS.1514) or (ERR1022475.contigs.RAST.CDS.784 or ERR1022475.contigs.RAST.CDS.1745) or (ERR1022475.contigs.RAST.CDS.2370 or ERR1022475.contigs.RAST.CDS.899)

16. Hydrolysis of Prolylglycine (GLYPROPRO1c), EC 3.4.13.18
   Glycylproline + H2O <-> Glycine + L-proline  (cytosol)
   Genes: (ERR1022475.contigs.RAST.CDS.1514 or ERR1022475.contigs.RAST.CDS.2253) or (ERR1022475.contigs.RAST.CDS.1745 or ERR1022475.contigs.RAST.CDS.784) or (ERR1022475.contigs.RAST.CDS.2370 or ERR1022475.contigs.RAST.CDS.899)

17. Hydrolysis of Glycyl-L-tyrosine (GLYTYR1c), EC 3.4.11.23
   Glycyl-L-tyrosine + H2O <-> Glycine + L-tyrosine  (cytosol)
   Genes: (ERR1022475.contigs.RAST.CDS.2253 or ERR1022475.contigs.RAST.CDS.1514) or (ERR1022475.contigs.RAST.CDS.1745 or ERR1022475.contigs.RAST.CDS.784) or (ERR1022475.contigs.RAST.CDS.899 or ERR1022475.contigs.RAST.CDS.2370)

18. Gly-Cys aminopeptidase (AMPTASEGC)
   Gly-Cys + H2O -> L-cysteine + Glycine  (cytosol)
   Genes: (ERR1022475.contigs.RAST.CDS.2253 or ERR1022475.contigs.RAST.CDS.1514) or (ERR1022475.contigs.RAST.CDS.784 or ERR1022475.contigs.RAST.CDS.1745) or (ERR1022475.contigs.RAST.CDS.2370 or ERR1022475.contigs.RAST.CDS.899)

Genes: ERR1022475.contigs.RAST.CDS.2253, ERR1022475.contigs.RAST.CDS.1514, ERR1022475.contigs.RAST.CDS.1745, ERR1022475.contigs.RAST.CDS.784, ERR1022475.contigs.RAST.CDS.2370, ERR1022475.contigs.RAST.CDS.899